One subsystem of KBase model GCF_000214415.1, a genome-scale metabolic model of Methanotorris igneus Kol 5: 4 reactions and 4 genes.
The model file names no subsystems; reactions are grouped by the subsystem or pathway that their identifiers have in BiGG, VMH, KEGG or MetaCyc, so a group may be only a fragment of its pathway.

1. 6-Carboxyhyxanoate:CoA ligase (AMP-forming), EC 6.2.1.14
   ATP + CoA + Pimelate -> PPi + AMP + H+ + Pimeloyl-CoA  (cytosol)
   Genes: bioW [METIG_RS06390]
   KEGG R03209

2. 6-Carboxyhexanoyl-CoA:L-alanine C-carboxyhexanoyltransferase (decarboxylating), EC 2.3.1.47
   L-Alanine + H+ + Pimeloyl-CoA -> CoA + CO2 + 8-Amino-7-oxononanoate  (cytosol)
   Genes: bioF [METIG_RS06385]
   KEGG R03210

3. S-Adenosyl-L-methionine:8-amino-7-oxononanoate aminotransferase, EC 2.6.1.62
   S-Adenosyl-L-methionine + 8-Amino-7-oxononanoate <-> 7-8-Diaminononanoate + S-Adenosyl-4-methylthio-2-oxobutanoate  (cytosol)
   Genes: bioA [METIG_RS05785]
   KEGG R03231

4. 7,8-Diaminononanoate:carbon-dioxide cyclo-ligase, EC 6.3.3.3
   ATP + CO2 + 7-8-Diaminononanoate -> ADP + Phosphate + 3 H+ + Dethiobiotin  (cytosol)
   Genes: bioD [METIG_RS06375]
   KEGG R03182

Genes: bioA, bioW, bioD, bioF

Subsystem: Biotin metabolism